Folate biosynthesis in Kurthia zopfii NCTC404

Genome GCF_900637935.1 (Bacilli); 7 of 9 orthologous groups present.

- FolE, GTP cyclohydrolase I (COG0302; EC 3.5.4.16): EL223_RS08195 (WP_232026057.1, 175 aa)
- NIF3, GTP cyclohydrolase II (COG0327; EC 3.5.4.16): EL223_RS11815 (WP_109348386.1, 373 aa)
- FolB, Dihydroneopterin aldolase (COG1539; EC 4.1.2.25): EL223_RS03345 (WP_109350083.1, 122 aa)
- FolK, 7,8-dihydro-6-hydroxymethylpterin-pyrophosphokinase (COG0801; EC 2.7.6.3): EL223_RS03340 (WP_232026026.1, 160 aa)
- FolP, Dihydropteroate synthase (COG0294; EC 2.5.1.15): EL223_RS03350 (WP_109350118.1, 251 aa)
- FolC, Folylpolyglutamate synthase/Dihydrofolate synthase (COG0285; EC 6.3.2.12;EC 6.3.2.17): EL223_RS12660 (WP_126344236.1, 415 aa)
- FolA, Dihydrofolate reductase (COG0262; EC 1.5.1.3): EL223_RS05555 (WP_109348845.1, 175 aa), EL223_RS08975 (WP_109350205.1, 155 aa)
Not found in this genome: FolE2 (COG1469), PhoA (COG1785)
